# Glyoxylate and dicarboxylate metabolism - Primulina huaijiensis
KEGG pathway phua00630
Organism: Primulina huaijiensis (Eukaryotes > Plants > Eudicots > African violet family)
The steps and any description are KEGG's general ones. This genome's genes are matched to them by orthology.
Only part of this genome's gene assignments is listed here.
Class: Metabolism > Carbohydrate metabolism

Glyoxylate cycle (module M00012, complete in this genome):
Step 1: Acetyl-CoA + Oxaloacetate <=> Citrate. Citrate + CoA <=> Acetyl-CoA + H2O + Oxaloacetate (R00351, EC 2.3.3.1). Catalysed by citrate synthase: 140957375, 140964813, 140972831, 140977650.
Step 2: Citrate <=> cis-Aconitate. Citrate <=> cis-Aconitate + H2O (R01325, EC 4.2.1.3). Catalysed by aconitate hydratase: 140964171, 140973926, 140976624.
Step 3: cis-Aconitate <=> Isocitrate. Isocitrate <=> cis-Aconitate + H2O (R01900, EC 4.2.1.3). Catalysed by aconitate hydratase: 140964171, 140973926, 140976624.
Step 4: Isocitrate => Glyoxylate. Isocitrate <=> Succinate + Glyoxylate (R00479, EC 4.1.3.1). Catalysed by isocitrate/methylisocitrate lyase: 140964757, 140976706.
Step 5: Acetyl-CoA + Glyoxylate <=> (S)-Malate. (S)-Malate + CoA <=> Acetyl-CoA + H2O + Glyoxylate (R00472, EC 2.3.3.9). Catalysed by malate synthase: 140957603.
Step 6: (S)-Malate <=> Oxaloacetate. (S)-Malate + NAD+ <=> Oxaloacetate + NADH + H+ (R00342, EC 1.1.1.37). Catalysed by malate dehydrogenase: 140963345, 140966215, 140972015, 140978536; malate dehydrogenase: 140959464, 140959778, 140969708, 140972901, 140975559, 140985497, 140987538.

Photorespiration (module M00532, partly present):
Step 1: D-Ribulose 1,5-bisphosphate => 2-Phosphoglycolate + 3-Phospho-D-glycerate. D-Ribulose 1,5-bisphosphate + Oxygen <=> 3-Phospho-D-glycerate + 2-Phosphoglycolate (R03140, EC 4.1.1.39). Catalysed by ribulose-bisphosphate carboxylase large chain: rbcL (35116319); ribulose-bisphosphate carboxylase small chain: 140976480.
Step 2: 2-Phosphoglycolate => Glycolate. 2-Phosphoglycolate + H2O <=> Glycolate + Orthophosphate (R01334, EC 3.1.3.18). Catalysed by phosphoglycolate phosphatase: 140974063, 140980737.
Step 3: Glycolate + Oxygen <=> Glyoxylate + Hydrogen peroxide (R00475, EC 1.1.3.15). Catalysed by (S)-2-hydroxy-acid oxidase: 140967384, 140972334, 140978214, 140987842.
Step 4: Hydrogen peroxide => Oxygen. 2 Hydrogen peroxide <=> Oxygen + 2 H2O (R00009, EC 1.11.1.6). Catalysed by catalase: 140961212.
Step 5: From the product of step 3: Glyoxylate + L-Glutamate => 2-Oxoglutarate + Glycine. Glycine + 2-Oxoglutarate <=> Glyoxylate + L-Glutamate (R00372, EC 2.6.1.4, 2.6.1.44). Catalysed by alanine-glyoxylate transaminase / (R)-3-amino-2-methylpropionate-pyruvate transaminase: 140960478, 140964164, 140965528, 140987121; alanine-glyoxylate transaminase / serine-glyoxylate transaminase / serine-pyruvate transaminase: 140957057, 140973226; glutamate--glyoxylate aminotransferase: 140982944, 140989894.
  Alternative to step 5: Glyoxylate => Glycine. L-Alanine + Glyoxylate <=> Pyruvate + Glycine (R00369, EC 2.6.1.44). Catalysed by alanine-glyoxylate transaminase / (R)-3-amino-2-methylpropionate-pyruvate transaminase: 140960478, 140964164, 140965528, 140987121; alanine-glyoxylate transaminase / serine-glyoxylate transaminase / serine-pyruvate transaminase: 140957057, 140973226; glutamate--glyoxylate aminotransferase: 140982944, 140989894.
Step 6: Glycine => L-Serine. 5,10-Methylenetetrahydrofolate + Glycine + H2O <=> Tetrahydrofolate + L-Serine (R00945, EC 2.1.2.1). Catalysed by glycine hydroxymethyltransferase: 140959101, 140961733, 140967497, 140969479, 140978488, 140982716, 140985006, 140986030, 140990343.
Step 7: L-Serine + Glyoxylate <=> Hydroxypyruvate + Glycine (R00588, EC 2.6.1.45). Catalysed by alanine-glyoxylate transaminase / serine-glyoxylate transaminase / serine-pyruvate transaminase: 140957057, 140973226.
Step 8: Hydroxypyruvate => D-Glycerate. D-Glycerate + NAD+ <=> Hydroxypyruvate + NADH + H+ (R01388, EC 1.1.1.29). Catalysed by glycerate dehydrogenase: 140963632, 140968955.
Step 9: D-Glycerate => 3-Phospho-D-glycerate. Reaction R01514.
Step 10: From the product of step 7: Glycine => Ammonia. Glycine + Tetrahydrofolate + NAD+ <=> 5,10-Methylenetetrahydrofolate + Ammonia + CO2 + NADH + H+ (R01221, EC 1.4.1.27). Catalysed by glycine cleavage system P protein (glycine dehydrogenase): 140961807, 140970011; dihydrolipoyl dehydrogenase: 140961397, 140966949, 140987959; glycine cleavage system T protein (aminomethyltransferase): 140978137, 140981014; glycine cleavage system H protein: 140968949.

Further reactions:
  Acetyl-CoA => Acetoacetyl-CoA. 2 Acetyl-CoA <=> CoA + Acetoacetyl-CoA (R00238, EC 2.3.1.9). Catalysed by acetyl-CoA C-acetyltransferase: 140966081, 140968965, 140984900, 140987973.
  Formate <=> CO2. Formate + NAD+ <=> H+ + CO2 + NADH (R00519, EC 1.17.1.9). Catalysed by formate dehydrogenase: 140965136, 140973293.
  Oxalate => Oxalyl-CoA. ATP + Oxalate + CoA <=> AMP + Diphosphate + Oxalyl-CoA (R01558, EC 6.2.1.8). Catalysed by oxalate---CoA ligase: 140973787, 140985565.
  Glycolate <=> Glyoxylate. Glycolate + NAD+ <=> Glyoxylate + NADH + H+ (R00717, EC 1.1.1.29). Catalysed by glycerate dehydrogenase: 140963632, 140968955.
  L-Glutamate => L-Glutamine. ATP + L-Glutamate + Ammonia <=> ADP + Orthophosphate + L-Glutamine (R00253, EC 6.3.1.2). Catalysed by glutamine synthetase: 140961492, 140962656, 140974159, 140975697, 140975867, 140976682, 140978348, 140980774, 140991551.
  L-Glutamine + 2-Oxoglutarate => L-Glutamate. 2 L-Glutamate + 2 Oxidized ferredoxin <=> L-Glutamine + 2-Oxoglutarate + 2 Reduced ferredoxin + 2 H+ (R00021, EC 1.4.7.1). Catalysed by glutamate synthase (ferredoxin): 140977375.
  Acetate => Acetyl-CoA. ATP + Acetate + CoA <=> AMP + Diphosphate + Acetyl-CoA (R00235, EC 6.2.1.1). Catalysed by acetyl-CoA synthetase: 140976045; acetate/butyrate---CoA ligase: 140962402, 140985244.
  N-Formylderivatives => Formate. Formamide + H2O <=> Formate + Ammonia (R00524, EC 3.5.1.49). Catalysed by formamidase: 140976224.
  N-Formylderivatives => Formate. 10-Formyltetrahydrofolate + H2O <=> Formate + Tetrahydrofolate (R00944, EC 3.5.1.10). Catalysed by formyltetrahydrofolate deformylase: 140983725.

Modules complete in this genome:
  Glyoxylate cycle (M00012)
  Glycine cleavage system (M00621)
